One subsystem of EMBL GEMs Jonesia quinghaiensis DSM 15701, a genome-scale metabolic model of Jonesia quinghaiensis DSM 15701: 21 reactions and 22 genes.
The model file names no subsystems; reactions are grouped by the subsystem or pathway that their identifiers have in BiGG, VMH, KEGG or MetaCyc, so a group may be only a fragment of its pathway.

reaction | equation | compartment | EC | gene rule | PMID
Alcohol dehydrogenase (ethanol, NADP) | Ethanol + Nicotinamide adenine dinucleotide phosphate ⇌ Acetaldehyde + H+ + Nicotinamide adenine dinucleotide phosphate - reduced | cytosol | 1.1.1.1, 1.1.1.184, 1.1.1.2 | WP_029067888.1 | -
Enolase | D-Glycerate 2-phosphate ⇌ H2O + Phosphoenolpyruvate | cytosol | 4.2.1.11 | WP_029068345.1 | -
Pyruvate kinase | ADP + H+ + Phosphoenolpyruvate → ATP + Pyruvate | cytosol | 2.7.1.40 | WP_029069185.1 or WP_029069631.1 | -
L-lactate dehydrogenase | L-Lactate + Nicotinamide adenine dinucleotide ⇌ H+ + Nicotinamide adenine dinucleotide - reduced + Pyruvate | cytosol | 1.1.1.27 | WP_029068820.1 | -
Phosphoglycerate mutase | D-Glycerate 2-phosphate ⇌ 3-Phospho-D-glycerate | cytosol | 5.4.2.12 | WP_029068205.1 or WP_029069285.1 or WP_051197006.1 | -
Phosphoglycerate kinase | 3-Phospho-D-glycerate + ATP ⇌ 3-Phospho-D-glyceroyl phosphate + ADP | cytosol | 2.7.2.3 | WP_029069660.1 | -
Glyceraldehyde-3-phosphate dehydrogenase | Glyceraldehyde 3-phosphate + Nicotinamide adenine dinucleotide + Phosphate ⇌ 3-Phospho-D-glyceroyl phosphate + H+ + Nicotinamide adenine dinucleotide - reduced | cytosol | 1.2.1.59 | WP_029069659.1 | -
Fructose 6-phosphate aldolase | D-Fructose 6-phosphate ⇌ Dihydroxyacetone + Glyceraldehyde 3-phosphate | cytosol | 4.1.2 | - | -
Fructose-bisphosphate aldolase | D-Fructose 1,6-bisphosphate ⇌ Dihydroxyacetone phosphate + Glyceraldehyde 3-phosphate | cytosol | 4.1.2.13 | WP_029068156.1 | -
Triose-phosphate isomerase | Dihydroxyacetone phosphate ⇌ Glyceraldehyde 3-phosphate | cytosol | 5.3.1.1 | WP_029069660.1 or WP_029069661.1 | -
Fructose-bisphosphatase | D-Fructose 1,6-bisphosphate + H2O → D-Fructose 6-phosphate + Phosphate | cytosol | 3.1.3.11 | WP_029068442.1 | -
Phosphofructokinase | ATP + D-Fructose 6-phosphate → ADP + D-Fructose 1,6-bisphosphate + H+ | cytosol | 2.7.1.11 | WP_029067962.1 | -
Glucose-6-phosphate isomerase | D-Glucose 6-phosphate ⇌ D-Fructose 6-phosphate | cytosol | 5.3.1.9 | WP_084618275.1 | -
Glucose-6-phosphate phosphatase | D-Glucose 6-phosphate + H2O → D-Glucose + Phosphate | cytosol | 3.1.3.9 | WP_029067756.1 | -
Hexokinase (D-glucose:ATP) | ATP + D-Glucose → ADP + D-Glucose 6-phosphate + H+ | cytosol | 2.7.1.2 | WP_029069803.1 or WP_051196612.1 | -
1,4-alpha-glucan branching enzyme (glycogen -> bglycogen) | Glycogen → Branching glycogen | cytosol | 2.4.1.18 | WP_029068514.1 | -
Glycogen phosphorylase | Branching glycogen + Phosphate → D-Glucose 1-phosphate | cytosol | 2.4.1.1 | WP_029068876.1 | -
Glucose-1-phosphate adenylyltransferase | ATP + D-Glucose 1-phosphate + H+ → ADPglucose + Diphosphate | cytosol | 2.7.7.27 | WP_029069594.1 | -
Glycogen synthase (ADPGlc) | ADPglucose → ADP + Glycogen + H+ | cytosol | 2.4.1.21 | - | -
Glycogen phosphorylase | Glycogen + Phosphate → D-Glucose 1-phosphate | cytosol | - | WP_029068514.1 or WP_029068876.1 | -
Glycogen debranching enzyme (bglycogen -> glycogen) | Branching glycogen → Glycogen | cytosol | 2.4.1.18 | WP_029068516.1 | -

Genes: WP_029067888.1, WP_029068345.1, WP_029068156.1, WP_029068442.1, WP_029067756.1, WP_029069659.1, WP_029068514.1, WP_029068876.1, WP_029068516.1, WP_029069594.1, WP_029069803.1, WP_051196612.1, WP_029068820.1, WP_029067962.1, WP_084618275.1, WP_029069660.1, WP_029068205.1, WP_029069285.1, WP_051197006.1, WP_029069185.1, WP_029069631.1, WP_029069661.1

Subsystem: Glycolysis / Gluconeogenesis